# Protein modification > phosphorylation > protein serine/threonine phosphatase superfamily > PPP Fe-Zn-dependent phosphatase families > PP4-class phosphatase complex > regulatory component PP4R3

Organism: Zoysia japonica ssp. nagirizaki
Source: MapMan bin assignment (PLAZA 5.0)

Genes assigned to this bin (3):
- Zjn_sc00005.1.g01280.1.sm.mkhc
- Zjn_sc00016.1.g03950.1.sm.mkhc
- Zjn_sc00139.1.g00230.1.sm.mkhc

Identifier: 18.4.25.1.3.3
Parent bin: Protein modification > phosphorylation > protein serine/threonine phosphatase superfamily > PPP Fe-Zn-dependent phosphatase families > PP4-class phosphatase complex
